# Fatty acid biosynthesis - Dietzia timorensis
KEGG pathway dtm00061
Organism: Dietzia timorensis (Prokaryotes > Bacteria > Actinomycetota > Dietzia)
The steps and any description are KEGG's general ones. This genome's genes are matched to them by orthology.
Class: Metabolism > Lipid metabolism

Fatty acid biosynthesis, elongation (module M00083, complete in this genome)
1. Acetyl-[acyl-carrier protein] + Malonyl-[acyl-carrier protein] => Acetoacetyl-[acp]. Acetyl-[acyl-carrier protein] + Malonyl-[acyl-carrier protein] <=> Acetoacetyl-[acp] + CO2 + Acyl-carrier protein (R04355, EC 2.3.1.-). Catalysed by fatty acid synthase, bacteria type: BJL86_1142.
2. Acetoacetyl-[acp] <=> (3R)-3-Hydroxybutanoyl-[acyl-carrier protein]. (3R)-3-Hydroxybutanoyl-[acyl-carrier protein] + NADP+ <=> Acetoacetyl-[acp] + NADPH + H+ (R04533, EC 1.1.1.100, 2.3.1.-). Catalysed by 3-oxoacyl-[acyl-carrier protein] reductase: BJL86_1972, BJL86_2993; fatty acid synthase, bacteria type: BJL86_1142.
3. (3R)-3-Hydroxybutanoyl-[acyl-carrier protein] <=> But-2-enoyl-[acyl-carrier protein]. (3R)-3-Hydroxybutanoyl-[acyl-carrier protein] <=> But-2-enoyl-[acyl-carrier protein] + H2O (R04428, EC 2.3.1.-). Catalysed by fatty acid synthase, bacteria type: BJL86_1142.
4. But-2-enoyl-[acyl-carrier protein] <=> Butyryl-[acp]. Butyryl-[acp] + NAD+ <=> But-2-enoyl-[acyl-carrier protein] + NADH + H+ (R04429, EC 2.3.1.-). Catalysed by fatty acid synthase, bacteria type: BJL86_1142.
5. Butyryl-[acp] + Malonyl-[acyl-carrier protein] => 3-Oxohexanoyl-[acp]. Butyryl-[acp] + Malonyl-[acyl-carrier protein] <=> 3-Oxohexanoyl-[acp] + CO2 + Acyl-carrier protein (R04952, EC 2.3.1.-). Catalysed by fatty acid synthase, bacteria type: BJL86_1142.
6. 3-Oxohexanoyl-[acp] <=> (3R)-3-Hydroxyhexanoyl-[acyl-carrier protein]. (3R)-3-Hydroxyhexanoyl-[acyl-carrier protein] + NADP+ <=> 3-Oxohexanoyl-[acp] + NADPH + H+ (R04953, EC 1.1.1.100, 2.3.1.-). Catalysed by 3-oxoacyl-[acyl-carrier protein] reductase: BJL86_1972, BJL86_2993; fatty acid synthase, bacteria type: BJL86_1142.
7. (3R)-3-Hydroxyhexanoyl-[acyl-carrier protein] <=> trans-Hex-2-enoyl-[acp]. (3R)-3-Hydroxyhexanoyl-[acyl-carrier protein] <=> trans-Hex-2-enoyl-[acp] + H2O (R04954, EC 2.3.1.-). Catalysed by fatty acid synthase, bacteria type: BJL86_1142.
8. trans-Hex-2-enoyl-[acp] <=> Hexanoyl-[acp]. Hexanoyl-[acp] + NAD+ <=> trans-Hex-2-enoyl-[acp] + NADH + H+ (R04955, EC 2.3.1.-). Catalysed by fatty acid synthase, bacteria type: BJL86_1142.
9. Hexanoyl-[acp] + Malonyl-[acyl-carrier protein] => 3-Oxooctanoyl-[acp]. Hexanoyl-[acp] + Malonyl-[acyl-carrier protein] <=> 3-Oxooctanoyl-[acp] + CO2 + Acyl-carrier protein (R04957, EC 2.3.1.-). Catalysed by fatty acid synthase, bacteria type: BJL86_1142.
10. 3-Oxooctanoyl-[acp] <=> (3R)-3-Hydroxyoctanoyl-[acyl-carrier protein]. (3R)-3-Hydroxyoctanoyl-[acyl-carrier protein] + NADP+ <=> 3-Oxooctanoyl-[acp] + NADPH + H+ (R04536, EC 1.1.1.100, 2.3.1.-). Catalysed by 3-oxoacyl-[acyl-carrier protein] reductase: BJL86_1972, BJL86_2993; fatty acid synthase, bacteria type: BJL86_1142.
11. (3R)-3-Hydroxyoctanoyl-[acyl-carrier protein] <=> trans-Oct-2-enoyl-[acp]. (3R)-3-Hydroxyoctanoyl-[acyl-carrier protein] <=> trans-Oct-2-enoyl-[acp] + H2O (R04537, EC 2.3.1.-). Catalysed by fatty acid synthase, bacteria type: BJL86_1142.
12. trans-Oct-2-enoyl-[acp] <=> Octanoyl-[acp]. Octanoyl-[acp] + NAD+ <=> trans-Oct-2-enoyl-[acp] + NADH + H+ (R04958, EC 2.3.1.-). Catalysed by fatty acid synthase, bacteria type: BJL86_1142.
13. Octanoyl-[acp] + Malonyl-[acyl-carrier protein] => 3-Oxodecanoyl-[acp]. Octanoyl-[acp] + Malonyl-[acyl-carrier protein] <=> 3-Oxodecanoyl-[acp] + CO2 + Acyl-carrier protein (R04960, EC 2.3.1.-). Catalysed by fatty acid synthase, bacteria type: BJL86_1142.
14. 3-Oxodecanoyl-[acp] <=> (3R)-3-Hydroxydecanoyl-[acyl-carrier protein]. (3R)-3-Hydroxydecanoyl-[acyl-carrier protein] + NADP+ <=> 3-Oxodecanoyl-[acp] + NADPH (R04534, EC 1.1.1.100, 2.3.1.-). Catalysed by 3-oxoacyl-[acyl-carrier protein] reductase: BJL86_1972, BJL86_2993; fatty acid synthase, bacteria type: BJL86_1142.
15. (3R)-3-Hydroxydecanoyl-[acyl-carrier protein] <=> trans-Dec-2-enoyl-[acp]. (3R)-3-Hydroxydecanoyl-[acyl-carrier protein] <=> trans-Dec-2-enoyl-[acp] + H2O (R04535, EC 2.3.1.-). Catalysed by fatty acid synthase, bacteria type: BJL86_1142.
16. trans-Dec-2-enoyl-[acp] <=> Decanoyl-[acp]. Decanoyl-[acp] + NAD+ <=> trans-Dec-2-enoyl-[acp] + NADH + H+ (R04961, EC 2.3.1.-). Catalysed by fatty acid synthase, bacteria type: BJL86_1142.
17. Decanoyl-[acp] + Malonyl-[acyl-carrier protein] => 3-Oxododecanoyl-[acp]. Decanoyl-[acp] + Malonyl-[acyl-carrier protein] <=> 3-Oxododecanoyl-[acp] + CO2 + Acyl-carrier protein (R04963, EC 2.3.1.-). Catalysed by fatty acid synthase, bacteria type: BJL86_1142.
18. 3-Oxododecanoyl-[acp] <=> (3R)-3-Hydroxydodecanoyl-[acyl-carrier protein]. (3R)-3-Hydroxydodecanoyl-[acyl-carrier protein] + NADP+ <=> 3-Oxododecanoyl-[acp] + NADPH + H+ (R04964, EC 1.1.1.100, 2.3.1.-). Catalysed by 3-oxoacyl-[acyl-carrier protein] reductase: BJL86_1972, BJL86_2993; fatty acid synthase, bacteria type: BJL86_1142.
19. (3R)-3-Hydroxydodecanoyl-[acyl-carrier protein] <=> trans-Dodec-2-enoyl-[acp]. (3R)-3-Hydroxydodecanoyl-[acyl-carrier protein] <=> trans-Dodec-2-enoyl-[acp] + H2O (R04965, EC 2.3.1.-). Catalysed by fatty acid synthase, bacteria type: BJL86_1142.
20. trans-Dodec-2-enoyl-[acp] <=> Dodecanoyl-[acyl-carrier protein]. Dodecanoyl-[acyl-carrier protein] + NAD+ <=> trans-Dodec-2-enoyl-[acp] + NADH + H+ (R04724, EC 2.3.1.-). Catalysed by fatty acid synthase, bacteria type: BJL86_1142.
21. Dodecanoyl-[acyl-carrier protein] + Malonyl-[acyl-carrier protein] => 3-Oxotetradecanoyl-[acp]. Dodecanoyl-[acyl-carrier protein] + Malonyl-[acyl-carrier protein] <=> 3-Oxotetradecanoyl-[acp] + CO2 + Acyl-carrier protein (R04726, EC 2.3.1.-). Catalysed by fatty acid synthase, bacteria type: BJL86_1142.
22. 3-Oxotetradecanoyl-[acp] <=> (3R)-3-Hydroxytetradecanoyl-[acyl-carrier protein]. (3R)-3-Hydroxytetradecanoyl-[acyl-carrier protein] + NADP+ <=> 3-Oxotetradecanoyl-[acp] + NADPH + H+ (R04566, EC 1.1.1.100, 2.3.1.-). Catalysed by 3-oxoacyl-[acyl-carrier protein] reductase: BJL86_1972, BJL86_2993; fatty acid synthase, bacteria type: BJL86_1142.
23. (3R)-3-Hydroxytetradecanoyl-[acyl-carrier protein] <=> trans-Tetradec-2-enoyl-[acp]. (3R)-3-Hydroxytetradecanoyl-[acyl-carrier protein] <=> trans-Tetradec-2-enoyl-[acp] + H2O (R04568, EC 2.3.1.-). Catalysed by fatty acid synthase, bacteria type: BJL86_1142.
24. trans-Tetradec-2-enoyl-[acp] <=> Tetradecanoyl-[acp]. Tetradecanoyl-[acp] + NAD+ <=> trans-Tetradec-2-enoyl-[acp] + NADH + H+ (R04966, EC 2.3.1.-). Catalysed by fatty acid synthase, bacteria type: BJL86_1142.
25. Tetradecanoyl-[acp] + Malonyl-[acyl-carrier protein] => 3-Oxohexadecanoyl-[acp]. Tetradecanoyl-[acp] + Malonyl-[acyl-carrier protein] <=> 3-Oxohexadecanoyl-[acp] + CO2 + Acyl-carrier protein (R04968, EC 2.3.1.-). Catalysed by fatty acid synthase, bacteria type: BJL86_1142.
26. 3-Oxohexadecanoyl-[acp] <=> (3R)-3-Hydroxypalmitoyl-[acyl-carrier protein]. (3R)-3-Hydroxypalmitoyl-[acyl-carrier protein] + NADP+ <=> 3-Oxohexadecanoyl-[acp] + NADPH + H+ (R04543, EC 1.1.1.100, 2.3.1.-). Catalysed by 3-oxoacyl-[acyl-carrier protein] reductase: BJL86_1972, BJL86_2993; fatty acid synthase, bacteria type: BJL86_1142.
27. (3R)-3-Hydroxypalmitoyl-[acyl-carrier protein] <=> trans-Hexadec-2-enoyl-[acp]. (3R)-3-Hydroxypalmitoyl-[acyl-carrier protein] <=> trans-Hexadec-2-enoyl-[acp] + H2O (R04544, EC 2.3.1.-). Catalysed by fatty acid synthase, bacteria type: BJL86_1142.
28. trans-Hexadec-2-enoyl-[acp] <=> Hexadecanoyl-[acp]. Hexadecanoyl-[acp] + NAD+ <=> trans-Hexadec-2-enoyl-[acp] + NADH + H+ (R04969, EC 2.3.1.-). Catalysed by fatty acid synthase, bacteria type: BJL86_1142.

Fatty acid biosynthesis, initiation (module M00082, complete in this genome)
1. Acetyl-CoA <=> Malonyl-CoA. ATP + Acetyl-CoA + HCO3- <=> ADP + Orthophosphate + Malonyl-CoA (R00742, EC 6.4.1.2). Catalysed by acetyl-CoA/propionyl-CoA/long-chain acyl-CoA carboxylase, biotin carboxylase, biotin carboxyl carrier protein: BJL86_1006; acetyl-CoA/propionyl-CoA carboxylase carboxyl transferase subunit: BJL86_1283.
2. Malonyl-CoA => Malonyl-[acyl-carrier protein]. Malonyl-CoA + Acyl-carrier protein <=> CoA + Malonyl-[acyl-carrier protein] (R01626, EC 2.3.1.39, 2.3.1.-). Catalysed by [acyl-carrier-protein] S-malonyltransferase: BJL86_1285; fatty acid synthase, bacteria type: BJL86_1142.
3. From the substrate of step 1: Acetyl-CoA => Acetyl-[acyl-carrier protein]. Acetyl-CoA + Acyl-carrier protein <=> CoA + Acetyl-[acyl-carrier protein] (R01624, EC 2.3.1.-). Catalysed by fatty acid synthase, bacteria type: BJL86_1142.
4. Acetyl-[acyl-carrier protein] + Malonyl-[acyl-carrier protein] => Acetoacetyl-[acp]. Reaction R04355 (BJL86_1142), as in step 1 of module M00083.

Further reactions
  Hexadecanoic acid => Palmitoyl-CoA. ATP + Hexadecanoic acid + CoA <=> AMP + Palmitoyl-CoA + Diphosphate (R01280, EC 6.2.1.3). Catalysed by long-chain-fatty-acid---CoA ligase: BJL86_1357, BJL86_2440, BJL86_2922, BJL86_3096.
  3-Oxoacyl-[acyl-carrier protein] <=> (3R)-3-Hydroxyacyl-[acyl-carrier protein]. (3R)-3-Hydroxyacyl-[acyl-carrier protein] + NADP+ <=> 3-Oxoacyl-[acyl-carrier protein] + NADPH + H+ (R02767, EC 1.1.1.100). Catalysed by 3-oxoacyl-[acyl-carrier protein] reductase: BJL86_1972, BJL86_2993.
  Hexadecanoyl-[acp] + Malonyl-[acyl-carrier protein] => 3-Oxostearoyl-[acp]. Hexadecanoyl-[acp] + Malonyl-[acyl-carrier protein] <=> 3-Oxostearoyl-[acp] + Acyl-carrier protein + CO2 (R07762, EC 2.3.1.-). Catalysed by fatty acid synthase, bacteria type: BJL86_1142.
  3-Oxostearoyl-[acp] <=> (3R)-3-Hydroxyoctadecanoyl-[acyl-carrier protein]. 3-Oxostearoyl-[acp] + NADPH + H+ <=> (3R)-3-Hydroxyoctadecanoyl-[acyl-carrier protein] + NADP+ (R07763, EC 1.1.1.100, 2.3.1.-). Catalysed by 3-oxoacyl-[acyl-carrier protein] reductase: BJL86_1972, BJL86_2993; fatty acid synthase, bacteria type: BJL86_1142.
  (3R)-3-Hydroxyoctadecanoyl-[acyl-carrier protein] <=> (2E)-Octadecenoyl-[acp]. (3R)-3-Hydroxyoctadecanoyl-[acyl-carrier protein] <=> (2E)-Octadecenoyl-[acp] + H2O (R07764, EC 2.3.1.-). Catalysed by fatty acid synthase, bacteria type: BJL86_1142.
  (2E)-Octadecenoyl-[acp] <=> Octadecanoyl-[acyl-carrier protein]. (2E)-Octadecenoyl-[acp] + NADH + H+ <=> Octadecanoyl-[acyl-carrier protein] + NAD+ (R07765, EC 2.3.1.-). Catalysed by fatty acid synthase, bacteria type: BJL86_1142.
  Hexadecanoyl-[acp] => Palmitoyl-CoA. Hexadecanoyl-[acp] + CoA <=> Palmitoyl-CoA + Acyl-carrier protein (R10700, EC 2.3.1.-). Catalysed by fatty acid synthase, bacteria type: BJL86_1142.
  Long-chain fatty acid => Long-chain acyl-CoA. ATP + Long-chain fatty acid + CoA <=> AMP + Diphosphate + Long-chain acyl-CoA (R00390, EC 6.2.1.3). Catalysed by long-chain-fatty-acid---CoA ligase: BJL86_1357, BJL86_2440, BJL86_2922, BJL86_3096.
  Malonyl-CoA + Acetyl-CoA => Long-chain acyl-CoA. Acetyl-CoA + n Malonyl-CoA + n NADPH + n NADH + 2n H+ <=> Long-chain acyl-CoA + n CoA + n CO2 + n NADP+ + n NAD+ + n H2O (R12328, EC 2.3.1.-). Catalysed by fatty acid synthase, bacteria type: BJL86_1142.

Other genes on the map
  BJL86_0972: Hypothetical protein [K02078]
  BJL86_1284: Meromycolate extension acyl carrier protein [K02078]

Compounds on the reference map, across all species
Acetyl-CoA; Malonyl-CoA; Palmitoyl-CoA; Acyl-[acyl-carrier protein]; Acyl-carrier protein; Hexadecanoic acid; Malonate; Long-chain fatty acid; 3-Oxoacyl-[acyl-carrier protein]; trans-2,3-Dehydroacyl-[acyl-carrier protein]; (9Z)-Octadecenoic acid; Oleoyl-[acyl-carrier protein]; Malonyl-[acyl-carrier protein]; (3R)-3-Hydroxyacyl-[acyl-carrier protein]; Octadecanoic acid; Decanoic acid; Dodecanoic acid; Long-chain acyl-CoA; Acetyl-[acyl-carrier protein]; Octadecanoyl-[acyl-carrier protein]; cis-Dec-3-enoyl-[acp]; But-2-enoyl-[acyl-carrier protein]; (3R)-3-Hydroxybutanoyl-[acyl-carrier protein]; (3R)-3-Hydroxydecanoyl-[acyl-carrier protein]; (3R)-3-Hydroxyoctanoyl-[acyl-carrier protein]; (3R)-3-Hydroxypalmitoyl-[acyl-carrier protein]; (3R)-3-Hydroxytetradecanoyl-[acyl-carrier protein]; Dodecanoyl-[acyl-carrier protein]; Acetoacetyl-[acp]; Butyryl-[acp]; 3-Oxohexanoyl-[acp]; (3R)-3-Hydroxyhexanoyl-[acyl-carrier protein]; trans-Hex-2-enoyl-[acp]; Hexanoyl-[acp]; 3-Oxooctanoyl-[acp]; trans-Oct-2-enoyl-[acp]; Octanoyl-[acp]; 3-Oxodecanoyl-[acp]; trans-Dec-2-enoyl-[acp]; Decanoyl-[acp]; 3-Oxododecanoyl-[acp]; (3R)-3-Hydroxydodecanoyl-[acyl-carrier protein]; trans-Dodec-2-enoyl-[acp]; 3-Oxotetradecanoyl-[acp]; trans-Tetradec-2-enoyl-[acp]; Tetradecanoyl-[acp]; 3-Oxohexadecanoyl-[acp]; trans-Hexadec-2-enoyl-[acp]; Hexadecanoyl-[acp]; Octanoic acid; Tetradecanoic acid; (9Z)-Hexadecenoic acid; 3-Oxostearoyl-[acp]; (3R)-3-Hydroxyoctadecanoyl-[acyl-carrier protein]; (2E)-Octadecenoyl-[acp]; Hexadecenoyl-[acyl-carrier protein]; Long-chain acyl-[acyl-carrier protein]; n-7 Unsaturated acyl-[acyl-carrier protein]

Modules complete in this genome
  beta-Oxidation, acyl-CoA synthesis (M00086)
  Fatty acid biosynthesis, initiation (M00082)
  Fatty acid biosynthesis, elongation (M00083)

Related pathways
  Citrate cycle (TCA cycle); Fatty acid degradation; Mycolic acid biosynthesis; beta-Alanine metabolism; Glycerolipid metabolism; Glycerophospholipid metabolism; Pyruvate metabolism; Lipoic acid metabolism
